Xanthomonas campestris pv. campestris GSXT20191014
==================================================

Carbohydrate-active enzymes of this genome, by CAZy family (locus or protein name [GenBank protein]).
Taxonomy ID: 340
Lineage: cellular organisms; Bacteria; Pseudomonadati; Pseudomonadota; Gammaproteobacteria; Lysobacterales; Lysobacteraceae; Xanthomonas; Xanthomonas campestris
Glycoside Hydrolases (GH) in 99 proteins; GlycosylTransferases (GT) in 53 proteins; Polysaccharide Lyases (PL) in 5 proteins; Carbohydrate Esterases (CE) in 9 proteins; Carbohydrate-Binding Modules (CBM) in 14 proteins

GH1 (1): JOA57_18525 [UKA44104.1]
GH2 (4): JOA57_14480 [UKA43400.1]; JOA57_06165 [UKA45652.1]; JOA57_05095 [UKA45467.1]; JOA57_20740 [UKA46695.1]
GH3 (8): JOA57_14515 (fragment) [UKA43406.1]; JOA57_13700 [UKA46596.1]; JOA57_12040 [UKA42964.1]; JOA57_14345 (NagZ) [UKA43376.1]; JOA57_20680 [UKA46693.1]; JOA57_15365 [UKA43554.1]; JOA57_19140 [UKA44213.1]; JOA57_06160 [UKA45651.1]
GH5 (4): JOA57_00145 [UKA44621.1]; JOA57_00135 [UKA46399.1]; JOA57_00140 [UKA44620.1]; JOA57_12025 [UKA42961.1]
GH5+CBM2 (1): JOA57_03385 [UKA45165.1]
GH5+CBM63 (1): JOA57_03305 [UKA45155.1]
GH6 (2): JOA57_03310 [UKA46453.1]; JOA57_05105 (fragment) [UKA45469.1]
GH9 (1): JOA57_08750 [UKA46091.1]
GH10 (2): JOA57_20735 [UKA44486.1]; JOA57_20750 [UKA44488.1]
GH12 (2): JOA57_04090 [UKA45288.1]; JOA57_04085 [UKA45287.1]
GH13 (7): JOA57_08340 [UKA46025.1]; JOA57_02205 (TreY) [UKA44966.1]; JOA57_17105 [UKA46641.1]; JOA57_00850 [UKA44729.1]; JOA57_04185 [UKA46468.1]; JOA57_08305 [UKA46019.1]; JOA57_00855 (TreS) [UKA44730.1]
GH15 (3): JOA57_05430 [UKA45525.1]; JOA57_20105 [UKA44379.1]; JOA57_15425 [UKA43566.1]
GH16 (1): JOA57_14825 [UKA43458.1]
GH18 (1): JOA57_06175 [UKA45654.1]
GH20 (1): JOA57_06170 [UKA45653.1]
GH23 (3): JOA57_09070 [UKA46150.1]; JOA57_03955 [UKA45265.1]; JOA57_15885 [UKA43641.1]
GH23+CBM50 (1): JOA57_07875 [UKA45944.1]
GH28 (2): JOA57_09400 [UKA46212.1]; JOA57_03690 [UKA45218.1]
GH29 (2): JOA57_06180 [UKA45655.1]; JOA57_14510 [UKA43405.1]
GH30 (1): JOA57_15430 [UKA43567.1]
GH31 (1): JOA57_12135 [UKA42982.1]
GH33 (1): JOA57_06075 [UKA45639.1]
GH35 (3): JOA57_12145 [UKA42983.1]; JOA57_06145 [UKA45649.1]; JOA57_08650 [UKA46073.1]
GH37 (1): JOA57_03340 (TreA) [UKA45158.1]
GH39 (1): JOA57_20010 [UKA44361.1]
GH43 (3): JOA57_14885 [UKA46616.1]; JOA57_08685 [UKA46533.1]; JOA57_20770 [UKA44491.1]
GH43+CBM91 (3): JOA57_20675 [UKA46692.1]; JOA57_00930 [UKA44742.1]; JOA57_20470 [UKA44444.1]
GH51 (1): JOA57_14810 [UKA43455.1]
GH53 (2): JOA57_03065 [UKA45114.1]; JOA57_14475 [UKA43399.1]
GH67 (1): JOA57_20660 [UKA46691.1]
GH73 (1): JOA57_11210 (FlgJ) [UKA42820.1]
GH74 (1): JOA57_12155 [UKA42985.1]
GH77 (1): JOA57_02200 [UKA44965.1]
GH84 (1): JOA57_10785 [UKA42745.1]
GH92 (4): JOA57_04265 [UKA45318.1]; JOA57_15410 [UKA43563.1]; JOA57_06150 [UKA45650.1]; JOA57_21300 [UKA44577.1]
GH94 (1): JOA57_20535 [UKA46688.1]
GH95 (1): JOA57_12130 [UKA42981.1]
GH97 (2): JOA57_08325 [UKA46022.1]; JOA57_05090 [UKA45466.1]
GH103 (2): JOA57_20960 [UKA44520.1]; JOA57_03695 (MltB) [UKA45219.1]
GH113 (1): JOA57_17455 [UKA43911.1]
GH121 (1): JOA57_08680 [UKA46079.1]
GH125 (1): JOA57_06155 [UKA46493.1]
GH144 (1): JOA57_09720 [UKA46269.1]
GH146 (1): JOA57_08705 [UKA46083.1]
GH158 (1): JOA57_17155 [UKA43859.1]
GH186 (1): JOA57_20885 [UKA44512.1]
GHnc (6): JOA57_17975 [UKA44007.1]; JOA57_14560 [UKA46613.1]; JOA57_08275 [UKA46014.1]; JOA57_00500 [UKA46411.1]; JOA57_15685 (MltG) [UKA43605.1]; JOA57_03700 [UKA45220.1]
GT1 (2): JOA57_19405 [UKA44259.1]; JOA57_08490 [UKA46049.1]
GT2 (13): JOA57_20135 [UKA44385.1]; JOA57_15745 (fragment) [UKA43616.1]; JOA57_12550 [UKA43055.1]; JOA57_08480 [UKA46047.1]; JOA57_06310 [UKA46496.1]; JOA57_15750 (fragment) [UKA43617.1]; JOA57_18755 [UKA44142.1]; JOA57_03415 (MdoH) [UKA45171.1]; JOA57_17785 [UKA43974.1]; JOA57_17465 [UKA43912.1]; JOA57_18370 [UKA44076.1]; JOA57_19345 [UKA44249.1]; JOA57_17475 [UKA43914.1]
GT2+GT2 (1): JOA57_11290 [UKA42835.1]
GT2+GTnc (1): JOA57_05940 [UKA45616.1]
GT4 (8): JOA57_18515 [UKA44102.1]; JOA57_04275 [UKA45320.1]; JOA57_16005 [UKA43655.1]; JOA57_17825 [UKA43981.1]; JOA57_12515 [UKA43049.1]; JOA57_12520 [UKA46585.1]; JOA57_08425 [UKA46038.1]; JOA57_17845 [UKA43983.1]
GT5 (1): JOA57_02185 (GlgA) [UKA44962.1]
GT9 (1): JOA57_15845 [UKA43634.1]
GT19 (1): JOA57_13915 (LpxB) [UKA43299.1]
GT20 (2): JOA57_05675 (GgpS) [UKA45572.1]; JOA57_05425 (OtsA) [UKA45524.1]
GT25 (1): JOA57_01190 [UKA44793.1]
GT26 (1): JOA57_08450 [UKA46043.1]
GT28 (1): JOA57_17230 (MurG) [UKA43873.1]
GT30 (1): JOA57_04290 (WaaA) [UKA45323.1]
GT32 (1): JOA57_08775 [UKA46096.1]
GT41 (1): JOA57_16480 [UKA43743.1]
GT51 (4): JOA57_04735 [UKA45404.1]; JOA57_15570 (PbpC) [UKA46625.1]; JOA57_05945 (MrcB) [UKA45617.1]; JOA57_06305 (MtgA) [UKA45678.1]
GT70 (1): JOA57_08440 [UKA46041.1]
GT84+GH189+GH94 (1): JOA57_10645 [UKA42724.1]
GT94 (1): JOA57_08430 [UKA46039.1]
GT119 (2): JOA57_17235 (FtsW) [UKA43874.1]; JOA57_03655 (RodA) [UKA45213.1]
GT121 (2): JOA57_18760 [UKA44143.1]; JOA57_04280 [UKA45321.1]
GT138 (1): JOA57_00585 [UKA44683.1]
GTnc (4): JOA57_03215 [UKA45139.1]; JOA57_17500 [UKA43919.1]; JOA57_04020 [UKA45276.1]; JOA57_12705 [UKA43085.1]
PL1 (3): JOA57_17640 [UKA43946.1]; JOA57_06570 [UKA45722.1]; JOA57_17645 [UKA43947.1]
PL3 (1): JOA57_14670 [UKA43429.1]
PL10 (1): JOA57_00810 (PelA) [UKA44723.1]
CE4 (1): JOA57_01610 (PuuE) [UKA44868.1]
CE8 (2): JOA57_09405 [UKA46213.1]; JOA57_00805 [UKA44722.1]
CE9 (1): JOA57_03935 (NagA) [UKA45262.1]
CE11 (1): JOA57_17200 [UKA43867.1]
CE12 (2): JOA57_00895 [UKA46419.1]; JOA57_00955 [UKA44747.1]
CE20 (2): JOA57_20665 [UKA44476.1]; JOA57_12150 [UKA42984.1]
CBM48+GH13 (5): JOA57_02195 (TreZ) [UKA44964.1]; JOA57_02215 (GlgX) [UKA44968.1]; JOA57_02190 [UKA44963.1]; JOA57_00860 (GlgB) [UKA44731.1]; JOA57_05280 (GlgX) [UKA45498.1]
CBM50 (3): JOA57_18965 [UKA44183.1]; JOA57_12365 [UKA43021.1]; JOA57_18785 [UKA44148.1]